Patatin-like phospholipase domain-containing protein 4 (Patanin-like phospholipase domain-containing protein, atgl-1, UniProt Q11186)

Organism: Caenorhabditis elegans
EC: 3.1.1.3

Function:
Catalyzes the initial step in triglyceride hydrolysis in adipocyte and non-adipocyte lipid droplets (By similarity). May play a role in the response of the organism to starvation, enhancing hydrolysis of triglycerides and providing free fatty acids to other tissues to be oxidized in situations of energy depletion (PubMed:19052547, PubMed:20176933, PubMed:24120942, PubMed:25202121, PubMed:26083785, PubMed:26098762). Acts coordinately with lid-1 within the lipolytic cascade to distribute stored energy to tissues (PubMed:25202121). Together with lipid droplet protein cgi-58, regulates lipid reserves as well as lipid droplet size and localization during the dauer phase in response to phosphorylation by ampk (PubMed:19052547, PubMed:26083785, PubMed:26098762). May regulate serotonin-mediated lipolysis in metabolic tissues (PubMed:24120942).

Reactions catalysed:
Retinyl ester + DG(16:1(9Z)/22:0/0:0) => Vitamin A + TG(16:1(9Z)/22:0/16:1(9Z))